# RNA processing > RNA splicing > U6-associated LSm accessory ribonucleoprotein complex > LSm1 component

Organism: Arabidopsis thaliana
Source: MapMan bin assignment (Mercator4 X4, Ensembl Plants 39)

Genes assigned to this bin (2):
- LSM1A (Small nuclear ribonucleoprotein family protein)
- LSM1B (Small nuclear ribonucleoprotein family protein)

Identifier: 16.4.3.1
Parent bin: RNA processing > RNA splicing > U6-associated LSm accessory ribonucleoprotein complex
